Acinetobacter pittii AP8900
===========================

Carbohydrate-active enzymes of this genome, by CAZy family (locus or protein name [GenBank protein]).
Taxonomy ID: 48296
Lineage: cellular organisms; Bacteria; Pseudomonadati; Pseudomonadota; Gammaproteobacteria; Moraxellales; Moraxellaceae; Acinetobacter; Acinetobacter calcoaceticus/baumannii complex
Glycoside Hydrolases (GH) in 20 proteins; GlycosylTransferases (GT) in 23 proteins; Polysaccharide Lyases (PL) in 2 proteins; Carbohydrate Esterases (CE) in 3 proteins; Carbohydrate-Binding Modules (CBM) in 4 proteins

GH3
  QFB56_16680 (NagZ) [WGO88335.1]
GH19
  QFB56_00605 [WGO88921.1]
GH23
  QFB56_04570 [WGO89640.1]
  QFB56_18245 [WGO88627.1]
  QFB56_04585 (YfhD) [WGO89643.1]
  QFB56_08415 [WGO90352.1]
  QFB56_02565 (SlT) [WGO89280.1]
GH23+CBM50+CBM50+CBM50+CBM50+CBM50+CBM50+CBM50+CBM50
  QFB56_13540 (MltD) [WGO87768.1]
GH24
  QFB56_07820 [WGO90239.1]
  QFB56_14625 [WGO87967.1]
GH25
  QFB56_18190 (YegX) [WGO88616.1]
GH103
  QFB56_06505 (MltB) [WGO89998.1]
  QFB56_19200 (MltB) [WGO88792.1]
GH108
  QFB56_06285 [WGO89958.1]
  QFB56_08450 [WGO90358.1]
  QFB56_12740 [WGO87629.1]
GH109
  QFB56_10245 (fragment) [WGO87172.1]
GHnc
  QFB56_05080 (MltG) [WGO89733.1]
  QFB56_06500 [WGO89997.1]
GT2
  QFB56_18875 [WGO88735.1]
  QFB56_18870 [WGO88734.1]
  QFB56_05295 (IcaA) [WGO89771.1]
  QFB56_03190 [WGO89388.1]
  QFB56_07365 (PgaC) [WGO90154.1]
  QFB56_18920 [WGO88744.1]
  QFB56_14145 (PgaC) [WGO87880.1]
  QFB56_12640 [WGO87609.1]
GT4
  QFB56_03180 [WGO89386.1]
  QFB56_17010 (LpsB) [WGO88397.1]
  QFB56_16670 [WGO90719.1]
GT19
  QFB56_10395 (LpxB) [WGO90663.1]
GT20
  QFB56_15025 [WGO88039.1]
GT28
  QFB56_00740 (MurG) [WGO88947.1]
GT30
  QFB56_00860 (KdtA) [WGO88970.1]
GT51
  QFB56_06720 (MrcB) [WGO90039.1]
  QFB56_01675 (PonA) [WGO89116.1]
  QFB56_13885 (MtgA) [WGO87832.1]
GT119
  QFB56_06510 (RodA) [WGO89999.1]
  QFB56_17955 (FtsW) [WGO88570.1]
GT122
  QFB56_18880 [WGO88736.1]
GTnc
  QFB56_18925 [WGO88745.1]
  QFB56_18885 (fragment) [WGO88737.1]
PL42
  QFB56_06265 [WGO89954.1]
  QFB56_14640 [WGO87970.1]
CE4
  QFB56_00665 (PuuE) [WGO88933.1]
CE4+GH153
  QFB56_14150 (PgaB) [WGO87881.1]
CE11
  QFB56_00770 (LpxC) [WGO88953.1]
CBM50
  QFB56_18310 [WGO88634.1]
  QFB56_05575 (NlpD) [WGO89825.1]
  QFB56_14940 (LysM) [WGO88023.1]